EMBL GEMs Eubacterium xylanophilum ATCC 35991: Citric Acid Cycle
Organism: Eubacterium xylanophilum ATCC 35991
7 reactions and 6 genes.
The model file names no subsystems; reactions are grouped by the subsystem or pathway that their identifiers have in BiGG, VMH, KEGG or MetaCyc, so a group may be only a fragment of its pathway.

- Acetyl-CoA + H2O + Oxaloacetate → Citrate + CoA + H+ in the cytosol. Citrate synthase (EC 2.3.3.3), encoded by WP_026835319.1 or WP_051437746.1.
- Citrate ⇌ Isocitrate in the cytosol. Aconitase (EC 4.2.1.3), encoded by WP_026835679.1.
- Cis-Aconitate + H2O ⇌ Isocitrate in the cytosol. Aconitase (half-reaction B, Isocitrate hydro-lyase) (EC 4.2.1.3), encoded by WP_026835679.1.
- Isocitrate + NADP+ ⇌ 2-Oxoglutarate + CO2 + NADPH in the cytosol. Isocitrate dehydrogenase (NADP) (EC 1.1.1.42), encoded by WP_026835542.1.
- Citrate ⇌ Cis-Aconitate + H2O in the cytosol. Aconitase (half-reaction A, Citrate hydro-lyase) (EC 4.2.1.3), encoded by WP_026835679.1.
- Fumarate + H2O ⇌ L-Malate in the cytosol. Fumarase (EC 4.2.1.2), encoded by WP_026835037.1 and WP_026835040.1.
- ATP + CoA + Succinate ⇌ ADP + Phosphate + Succinyl-CoA in the cytosol. Succinyl-CoA synthetase (ADP-forming) (EC 6.2.1.5), no gene assigned.

Genes: WP_026835679.1, WP_026835319.1, WP_051437746.1, WP_026835037.1, WP_026835040.1, WP_026835542.1